Glutathione metabolism - Haloplanus rubicundus CBA1112
KEGG pathway haq00480
Organism: Haloplanus rubicundus CBA1112 (Prokaryotes > Archaea > Methanobacteriota > Haloplanus)
Genes are placed on KEGG's reference pathway by orthology. The organism may not use every step.
Class: Metabolism > Metabolism of other amino acids

Reactions
  L-Glutamate => gamma-L-Glutamyl-L-cysteine. ATP + L-Glutamate + L-Cysteine <=> ADP + Orthophosphate + gamma-L-Glutamyl-L-cysteine (R00894, EC 6.3.2.2). Catalysed by glutamate---cysteine ligase / carboxylate-amine ligase: DU484_11115.
  5-Oxoproline => L-Glutamate. ATP + 5-Oxoproline + 2 H2O <=> ADP + Orthophosphate + L-Glutamate (R00251, EC 3.5.2.9). Catalysed by 5-oxoprolinase (ATP-hydrolysing) subunit A: DU484_04450.
  Glutathione => Cys-Gly + L-Glutamate. Glutathione + H2O <=> Cys-Gly + L-Glutamate (R00494, EC 3.4.19.13). Catalysed by gamma-glutamyltranspeptidase / glutathione hydrolase: ggt (DU484_09780).
  Glutathione + L-Amino acid => (5-L-Glutamyl)-L-amino acid + Cys-Gly. Glutathione + L-Amino acid <=> Cys-Gly + (5-L-Glutamyl)-L-amino acid (R01262, EC 2.3.2.2). Catalysed by gamma-glutamyltranspeptidase / glutathione hydrolase: ggt.
  R-S-Glutathione => R-S-Cysteinylglycine + L-Glutamate. R-S-Glutathione + H2O <=> R-S-Cysteinylglycine + L-Glutamate (R03916, EC 2.3.2.2). Catalysed by gamma-glutamyltranspeptidase / glutathione hydrolase: ggt.
  NADP+ => NADPH. Isocitrate + NADP+ <=> 2-Oxoglutarate + CO2 + NADPH + H+ (R00267, EC 1.1.1.42). Catalysed by isocitrate dehydrogenase: icd (DU484_18015).
  NADP+ => NADPH. 6-Phospho-D-gluconate + NADP+ <=> D-Ribulose 5-phosphate + CO2 + NADPH + H+ (R01528, EC 1.1.1.44). Catalysed by 6-phosphogluconate dehydrogenase: gnd (DU484_03895).
